Alginate biosynthesis in Saccharothrix australiensis

Class: Glycan biosynthesis. Proteins placed by automatic annotation (unreviewed entries).

Other members. Genes: C8E97_0398 (A0A495VW88)
